EMBL GEMs Bacillus lonarensis 25nlg: Reactions with no subsystem
Organism: Bacillus lonarensis 25nlg
15 reactions and 12 genes.

reaction | equation | compartment | EC | gene rule | PMID
CYSTS_2: Cystathionine b synthase | L-Homocysteine + L-Serine -> H2O + L Cystathionine | cytosol | - | WP_090776459.1 | -
CYSTGL_1: Cystathionine g lyase | H2O + L Cystathionine -> 2-Oxobutanoate + L-Cysteine + Ammonium | cytosol | - | WP_090776458.1 | -
CYSLY3: Cysteine lyase (nadph) | L-Cysteine + H+ + Nicotinamide adenine dinucleotide phosphate - reduced -> L-Alanine + Hydrogen sulfide + Nicotinamide adenine dinucleotide phosphate | cytosol | - | WP_090776577.1 | -
Growth: Biomass reaction | 0.000215957 10-Formyltetrahydrofolate + 0.497466 L-Alanine + 0.000215957 S-Adenosyl-L-methionine + 0.286451 L-Arginine + 0.233442 L-Asparagine + 0.233442 L-Aspartate + 52.4155 ATP + 0.00504062 Calcium + 0.00504062 Chloride + 0.000557809 Coenzyme A + 9.68419e-05 Co2+ + 0.129292 CTP + 0.000686609 Cu2+ + 0.0886878 L-Cysteine + 0.0253397 DATP + 0.0261638 DCTP + 0.0261638 DGTP + 0.0253397 DTTP + 0.000215957 Flavin adenine dinucleotide oxidized + 0.00650293 Fe2+ + 0.00756142 Fe3+ + 0.254849 L-Glutamine + 0.254849 L-Glutamate + 0.59329 Glycine + 0.208303 GTP + 47.0666 H2O + 0.0917461 L-Histidine + 0.281354 L-Isoleucine + 0.189029 Potassium + 0.436303 L-Leucine + 0.332324 L-Lysine + 0.148832 L-Methionine + 0.00840103 Magnesium + 0.000215957 5,10-Methylenetetrahydrofolate + 0.000669178 Mn2+ + 9.68419e-05 Menaquinol 8 + 0.00177318 Nicotinamide adenine dinucleotide + 0.000432883 Nicotinamide adenine dinucleotide phosphate + 0.179414 L-Phenylalanine + 0.214074 L-Proline + 0.000215957 Pyridoxal 5'-phosphate + 0.000215957 Riboflavin + 0.208977 L-Serine + 0.004201 Sulfate + 0.000215957 5,6,7,8-Tetrahydrofolate + 0.000215957 Thiamine diphosphate + 0.245675 L-Threonine + 0.0550478 L-Tryptophan + 0.133541 L-Tyrosine + 0.0968419 Undecaprenyl-diphospho-N-acetylmuramoyl-(N-acetylglucosamine)-L-ala-D-glu-meso-2,6-diaminopimeloyl-D-ala-D-ala + 0.139553 UTP + 0.409798 L-Valine + 0.000330231 Zinc -> 52.2462 ADP + 52.2462 H+ + 52.242 Phosphate + 0.749462 Diphosphate | cytosol | - | - | -
SCYSSL_1: SCYSSL | 2 Reduced glutathione + S-Sulfo-L-cysteine <-> L-Cysteine + Oxidized glutathione + H+ + Sulfite | cytosol | - | - | -
ECOAH5_2: 3 hydroxyacyl CoA dehydratase  3 hydroxydodecanoyl CoA | (S)-3-Hydroxydodecanoyl-CoA <-> H2O + Trans Dodec 2 enoyl CoA | cytosol | - | WP_090775735.1 or WP_090775792.1 | -
HACD1_2: 3 hydroxyacyl CoA dehydrogenase  acetoacetyl CoA | Acetoacetyl-CoA + H+ + Nicotinamide adenine dinucleotide - reduced <-> Nicotinamide adenine dinucleotide + S 3 Hydroxybutyryl CoA | cytosol | - | WP_090774670.1 or WP_090775177.1 | -
ECOAH1_2: 3 hydroxyacyl CoA dehydratase  3 hydroxybutanoyl CoA | S 3 Hydroxybutyryl CoA <-> Crotonoyl-CoA + H2O | cytosol | - | WP_090775735.1 or WP_090775792.1 | -
HMGCOASi: Hydroxymethylglutaryl CoA synthase (ir) | Acetoacetyl-CoA + Acetyl-CoA + H2O -> Coenzyme A + H+ + Hydroxymethylglutaryl CoA | cytosol | 2.3.3.10 | - | -
HOPNTAL3 | 4-Hydroxy-2-oxopentanoate -> Acetaldehyde + Pyruvate | cytosol | 4.1.3.39 | - | -
ICH: IMP cyclohydrolase | 5-Formamido-1-(5-phospho-D-ribosyl)imidazole-4-carboxamide -> H2O + IMP | cytosol | 3.5.4.10 | WP_090776375.1 | -
MMSAD1_1: Methylmalonate semialdehyde dehydrogenase | Coenzyme A + Nicotinamide adenine dinucleotide + 2R 2 Methyl 3 oxopropanoate -> CO2 + Nicotinamide adenine dinucleotide - reduced + Propanoyl-CoA | cytosol | - | WP_090776150.1 | -
NCTPPRT: Nicotinate phosphoribosyltransferase | Nicotinate D-ribonucleotide + Diphosphate <-> H+ + Nicotinate + 5-Phospho-alpha-D-ribose 1-diphosphate | cytosol | - | WP_090776280.1 | -
PGK_1: Phosphoglycerate kinase | 3-Phospho-D-glyceroyl phosphate + ADP <-> 3-Phospho-D-glycerate + ATP | cytosol | - | WP_090775297.1 | -
PGM_1: Phosphoglycerate mutase | 3-Phospho-D-glycerate <-> D-Glycerate 2-phosphate | cytosol | 5.4.2.12 | WP_090775295.1 | -